A KEGG organism pathway
Organism: Vibrio breoganii (Prokaryotes > Bacteria > other Gammaproteobacteria > Vibrio)
Genes are placed on KEGG's reference pathway by orthology. The organism may not use every step.

Reactions
Daidzin => Daidzein. Daidzin + H2O <=> Daidzein + beta-D-Glucose (R13051, EC 3.2.1.21). Catalysed by beta-glucosidase: A6E01_04390, A6E01_04570, A6E01_09025, A6E01_13560, A6E01_16055, A6E01_18685.
Genistin => Genistein. Genistin + H2O <=> Genistein + beta-D-Glucose (R13052, EC 3.2.1.21). Catalysed by beta-glucosidase: A6E01_04390, A6E01_04570, A6E01_09025, A6E01_13560, A6E01_16055, A6E01_18685.
Isoquercitrin => Quercetin. Isoquercitrin + H2O <=> Quercetin + beta-D-Glucose (R13065, EC 3.2.1.21). Catalysed by beta-glucosidase: A6E01_04390, A6E01_04570, A6E01_09025, A6E01_13560, A6E01_16055, A6E01_18685.
Naringenin 7-O-beta-D-glucoside => Naringenin. Naringenin 7-O-beta-D-glucoside + H2O <=> Naringenin + beta-D-Glucose (R13081, EC 3.2.1.21). Catalysed by beta-glucosidase: A6E01_04390, A6E01_04570, A6E01_09025, A6E01_13560, A6E01_16055, A6E01_18685.

This pathway is Degradation of flavonoids - Vibrio breoganii.
KEGG pathway vbr00946
Class: Metabolism > Biosynthesis of other secondary metabolites

Flavonoids are polyphenolic compounds with the C6-C3-C6 skeleton structure. Natural flavonoids, including their O-glycoside and C-glycoside forms, are synthesized as plant secondary metabolites and thus ubiquitously found in foods of plant origin. Because of the potential health benefits of dietary flavonoids, there has been much interest in characterizing the involvement of gut microbiome and identifying key metabolites and their interactions. For example, equol metabolized from soy products is known to have estrogenic activity.
